L-valine biosynthesis in Streptomyces kasugaensis

Class: Amino-acid biosynthesis. Proteins placed by automatic annotation (unreviewed entries).

Sub-pathway: L-valine from pyruvate
Step 1 of 4: acetolactate synthase (EC 2.2.1.6). Genes: ilvN (EYS09_09100, A0A4Q9HXE6), EYS09_09105 (A0A4Q9HZD1)
  2 pyruvate + H(+) = (2S)-2-acetolactate + CO2 [RHEA:25249]
Step 2 of 4: ketol-acid reductoisomerase (NADP(+)) (EC 1.1.1.86); ketol-acid reductoisomerase [NAD(P)(+)] (EC 1.1.1.383). Genes: ilvC (EYS09_33895, A0A4Q9HKS7)
  (2R)-2,3-dihydroxy-3-methylbutanoate + NADP(+) = (2S)-2-acetolactate + NADPH + H(+) [RHEA:22068]
Step 4 of 4: branched-chain-amino-acid transaminase (EC 2.6.1.42). Genes: EYS09_24490 (A0A4Q9HQ92)
  L-isoleucine + 2-oxoglutarate = (S)-3-methyl-2-oxopentanoate + L-glutamate [RHEA:24801]
  L-valine + 2-oxoglutarate = 3-methyl-2-oxobutanoate + L-glutamate [RHEA:24813]
  L-leucine + 2-oxoglutarate = 4-methyl-2-oxopentanoate + L-glutamate [RHEA:18321]
